# Degradation of flavonoids - Prescottella defluvii
KEGG pathway pdef00946
Organism: Prescottella defluvii (Prokaryotes > Bacteria > Actinomycetota > Prescottella)
Genes are placed on KEGG's reference pathway by orthology. The organism may not use every step.
Only part of this genome's gene assignments is listed here.
Class: Metabolism > Biosynthesis of other secondary metabolites

Flavonoids are polyphenolic compounds with the C6-C3-C6 skeleton structure. Natural flavonoids, including their O-glycoside and C-glycoside forms, are synthesized as plant secondary metabolites and thus ubiquitously found in foods of plant origin. Because of the potential health benefits of dietary flavonoids, there has been much interest in characterizing the involvement of gut microbiome and identifying key metabolites and their interactions. For example, equol metabolized from soy products is known to have estrogenic activity.

Reactions:
* Daidzin => Daidzein. Daidzin + H2O <=> Daidzein + beta-D-Glucose (R13051, EC 3.2.1.21). Catalysed by beta-glucosidase: P9209_13985, P9209_27040.
* Genistin => Genistein. Genistin + H2O <=> Genistein + beta-D-Glucose (R13052, EC 3.2.1.21). Catalysed by beta-glucosidase: P9209_13985, P9209_27040.
* Isoquercitrin => Quercetin. Isoquercitrin + H2O <=> Quercetin + beta-D-Glucose (R13065, EC 3.2.1.21). Catalysed by beta-glucosidase: P9209_13985, P9209_27040.
* Naringenin 7-O-beta-D-glucoside => Naringenin. Naringenin 7-O-beta-D-glucoside + H2O <=> Naringenin + beta-D-Glucose (R13081, EC 3.2.1.21). Catalysed by beta-glucosidase: P9209_13985, P9209_27040.
